Peptidoglycan recycling in Proteiniclasticum ruminis

Class: Cell wall biogenesis. Proteins placed by automatic annotation (unreviewed entries).

Member: anhydro-N-acetylmuramic acid kinase (EC 2.7.1.170). Genes: anmK (SAMN04488695_10544, A0A1I5BSZ5)
  1,6-anhydro-N-acetyl-beta-muramate + ATP + H2O = N-acetyl-D-muramate 6-phosphate + ADP + H(+) [RHEA:24952]
